Menaquinone biosynthesis in Blastomonas RAC04

Genome GCF_001713435.1 (Alphaproteobacteria); 5 of 12 orthologous groups present.

- MenH, 2-succinyl-6-hydroxy-2,4-cyclohexadiene-1-carboxylate synthase (COG0596; EC 4.2.99.20): BSY18_RS00095 (WP_069049196.1, 230 aa), BSY18_RS00235 (WP_069049220.1, 263 aa), BSY18_RS00920 (WP_069051614.1, 354 aa), BSY18_RS02315 (WP_069049525.1, 255 aa), BSY18_RS03270 (WP_069049637.1, 300 aa), BSY18_RS05865 (WP_069049967.1, 263 aa), BSY18_RS06010 (WP_069049988.1, 315 aa), BSY18_RS06115 (WP_069049999.1, 299 aa), BSY18_RS08140 (WP_069050257.1, 297 aa), BSY18_RS08260 (WP_069050273.1, 258 aa), BSY18_RS08935 (WP_069051819.1, 278 aa), BSY18_RS09720 (WP_069050465.1, 374 aa), BSY18_RS09795 (WP_069050473.1, 300 aa), BSY18_RS10245 (WP_083231421.1, 277 aa), BSY18_RS13250 (WP_054135526.1, 282 aa), BSY18_RS14045 (WP_069050931.1, 255 aa), BSY18_RS14435 (WP_069050970.1, 289 aa), BSY18_RS15365 (WP_069051084.1, 450 aa), BSY18_RS16195 (WP_171900260.1, 292 aa), BSY18_RS16360 (WP_069051215.1, 457 aa), BSY18_RS17040 (WP_069051278.1, 292 aa), BSY18_RS18290 (WP_069051448.1, 248 aa), BSY18_RS18460 (WP_069051475.1, 312 aa), BSY18_RS18535 (WP_069051487.1, 299 aa), BSY18_RS20050 (WP_236823528.1, 319 aa), BSY18_RS20085 (WP_069052159.1, 294 aa)
- MenE/FadK, O-succinylbenzoic acid-CoA ligase (COG0318; EC 6.2.1.26): BSY18_RS03980 (WP_236823441.1, 534 aa), BSY18_RS04815 (WP_069049838.1, 498 aa), BSY18_RS04845 (WP_069049843.1, 565 aa), BSY18_RS04970 (WP_236823451.1, 504 aa), BSY18_RS06310 (WP_069050025.1, 519 aa), BSY18_RS06820 (WP_069050086.1, 587 aa), BSY18_RS08290 (WP_069050277.1, 527 aa), BSY18_RS08470 (WP_069050299.1, 512 aa), BSY18_RS09310 (WP_069050401.1, 499 aa), BSY18_RS11255 (WP_069050657.1, 512 aa), BSY18_RS13195 (WP_054135798.1, 546 aa), BSY18_RS14060 (WP_054135706.1, 570 aa), BSY18_RS14450 (WP_069050972.1, 517 aa), BSY18_RS15065 (WP_069051050.1, 570 aa), BSY18_RS16990 (WP_069051993.1, 575 aa), BSY18_RS18780 (WP_171900280.1, 464 aa), BSY18_RS18785 (WP_069051520.1, 498 aa), BSY18_RS19045 (WP_171900281.1, 510 aa), BSY18_RS20040 (WP_069052151.1, 537 aa), BSY18_RS20160 (WP_236823533.1, 534 aa)
- FadM, 1,4-dihydroxy-2-naphthoyl-CoA hydrolase (COG0824; EC 3.1.2.28): BSY18_RS01445 (WP_150126347.1, 164 aa), BSY18_RS04195 (WP_069049755.1, 134 aa), BSY18_RS05380 (WP_069049913.1, 155 aa), BSY18_RS06700 (WP_033924864.1, 134 aa), BSY18_RS09320 (WP_117353174.1, 137 aa), BSY18_RS12465 (WP_069050811.1, 144 aa), BSY18_RS15120 (WP_069051058.1, 144 aa), BSY18_RS16515 (WP_054136041.1, 130 aa)
- Add, 6-amino-6-deoxyfutalosine deaminase (COG1816; EC 3.5.4.40): BSY18_RS03300 (WP_069049641.1, 341 aa)
- MtnN, Futalosine hydrolase (COG0775; EC 3.2.2.26): BSY18_RS02345 (WP_069049527.1, 479 aa)
Not found in this genome: MenF (COG1169), MenD (COG1165), MenC (COG1441), MenB (COG0447), MenA (COG1575), MqnA (COG1427), MqnD (COG2107)
